UDP-alpha-D-glucuronate biosynthesis in Tichowtungia aerotolerans

Class: Nucleotide-sugar biosynthesis. Proteins placed by automatic annotation (unreviewed entries).

Sub-pathway: UDP-alpha-D-glucuronate from UDP-alpha-D-glucose
Step 1 of 1: UDP-glucose 6-dehydrogenase (EC 1.1.1.22). Genes: GT409_01735 (A0A6P1M5E8)
  UDP-alpha-D-glucose + 2 NAD(+) + H2O = UDP-alpha-D-glucuronate + 2 NADH + 3 H(+) [RHEA:23596]
